One subsystem of EMBL GEMs Chlorobaculum limnaeum DSM 1677, a genome-scale metabolic model of Chlorobaculum limnaeum DSM 1677: 3 reactions and 1 gene.
The model file names no subsystems; reactions are grouped by the subsystem or pathway that their identifiers have in BiGG, VMH, KEGG or MetaCyc, so a group may be only a fragment of its pathway.

- Acetyl-CoA + H2O + 2,3,4,5-Tetrahydrodipicolinate → CoA + N-Acetyl-L-2-amino-6-oxopimelate in the cytosol. L-2,3,4,5-tetrahydrodipicolinate N2-acetyltransferase (EC 2.3.1.89), no gene assigned.
- L-Glutamate + N-Acetyl-L-2-amino-6-oxopimelate ⇌ 2-Oxoglutarate + N6-Acetyl-LL-2,6-diaminoheptanedioate in the cytosol. E N-acetyl-L,L-diaminopimelate aminotransferase (EC 2.6.1.-), encoded by WP_069810597.1.
- H2O + N6-Acetyl-LL-2,6-diaminoheptanedioate ⇌ LL-2,6-Diaminoheptanedioate + Acetate in the cytosol. N-acetyl-L,L-diaminopimelate deacetylase (EC 3.5.1.47), no gene assigned.

Subsystem: Lysine biosynthesis